A KEGG organism pathway
Organism: Corynebacterium confusum (Prokaryotes > Bacteria > Actinomycetota > Corynebacterium)
Genes are placed on KEGG's reference pathway by orthology. The organism may not use every step.

Reaction sequence 1 (genes listed for only part of it)
Step 1: GTP => Formamidopyrimidine nucleoside triphosphate. GTP + H2O <=> Formamidopyrimidine nucleoside triphosphate (R00428, EC 3.5.4.16). Catalysed by GTP cyclohydrolase IA: folE (CCONF_10065).
Step 2: Formamidopyrimidine nucleoside triphosphate => 2,5-Diaminopyrimidine nucleoside triphosphate. Formamidopyrimidine nucleoside triphosphate + H2O <=> 2,5-Diaminopyrimidine nucleoside triphosphate + Formate (R05046, EC 3.5.4.16). Catalysed by GTP cyclohydrolase IA: folE.
Step 3: 2,5-Diaminopyrimidine nucleoside triphosphate <=> 2,5-Diamino-6-(5'-triphosphoryl-3',4'-trihydroxy-2'-oxopentyl)-amino-4-oxopyrimidine (R05048, EC 3.5.4.16). Catalysed by GTP cyclohydrolase IA: folE.
Step 4: 2,5-Diamino-6-(5'-triphosphoryl-3',4'-trihydroxy-2'-oxopentyl)-amino-4-oxopyrimidine => 7,8-Dihydroneopterin 3'-triphosphate. 7,8-Dihydroneopterin 3'-triphosphate + H2O <=> 2,5-Diamino-6-(5'-triphosphoryl-3',4'-trihydroxy-2'-oxopentyl)-amino-4-oxopyrimidine (R04639, EC 3.5.4.16). Catalysed by GTP cyclohydrolase IA: folE.
Step 5: 7,8-Dihydroneopterin 3'-triphosphate => Dihydroneopterin phosphate. Reaction R04638. No gene is listed for this step.
Step 6: Dihydroneopterin phosphate => 7,8-Dihydroneopterin. Reaction R04621. No gene is listed for this step.
* Alternative to steps 5-6: 7,8-Dihydroneopterin 3'-triphosphate => 7,8-Dihydroneopterin. 7,8-Dihydroneopterin 3'-triphosphate + 3 H2O <=> 7,8-Dihydroneopterin + 3 Orthophosphate (R04620, EC 3.1.3.1). Catalysed by alkaline phosphatase: phoB (CCONF_03030); alkaline phosphatase D: pld (CCONF_11240).
Step 7: 7,8-Dihydroneopterin => 6-(Hydroxymethyl)-7,8-dihydropterin. 7,8-Dihydroneopterin <=> Glycolaldehyde + 6-(Hydroxymethyl)-7,8-dihydropterin (R03504, EC 4.1.2.25). Catalysed by 7,8-dihydroneopterin aldolase/epimerase/oxygenase: folB (CCONF_10055).
Step 8: 6-(Hydroxymethyl)-7,8-dihydropterin => 6-Hydroxymethyl-7,8-dihydropterin diphosphate. ATP + 6-(Hydroxymethyl)-7,8-dihydropterin <=> AMP + 6-Hydroxymethyl-7,8-dihydropterin diphosphate (R03503, EC 2.7.6.3). Catalysed by 2-amino-4-hydroxy-6-hydroxymethyldihydropteridine diphosphokinase: folK (CCONF_10050).
Step 9: From the product of step 7: 6-(Hydroxymethyl)-7,8-dihydropterin => Dihydropteroate. 6-(Hydroxymethyl)-7,8-dihydropterin + 4-Aminobenzoate <=> Dihydropteroate + H2O (R03066, EC 2.5.1.15). Catalysed by dihydropteroate synthase: folP1 (CCONF_04645), folP2 (CCONF_10060).
Step 10: From the product of step 8: 6-Hydroxymethyl-7,8-dihydropterin diphosphate => Dihydropteroate. 6-Hydroxymethyl-7,8-dihydropterin diphosphate + 4-Aminobenzoate <=> Diphosphate + Dihydropteroate (R03067, EC 2.5.1.15). Catalysed by dihydropteroate synthase: folP1, folP2.
Step 11: Dihydropteroate => Dihydrofolate. ATP + Dihydropteroate + L-Glutamate <=> ADP + Orthophosphate + Dihydrofolate (R02237, EC 6.3.2.12, 6.3.2.17). Catalysed by dihydrofolate synthase / folylpolyglutamate synthase: fgs (CCONF_09000).
Step 12: Dihydrofolate <=> Tetrahydrofolate. Tetrahydrofolate + NAD+ <=> Dihydrofolate + NADH + H+ (R00936, EC 1.5.1.3). Catalysed by dihydrofolate reductase: folA (CCONF_03705). Alternatively: Tetrahydrofolate + NADP+ <=> Dihydrofolate + NADPH + H+ (R00939, EC 1.5.1.3). Catalysed by dihydrofolate reductase: folA.

Reaction sequence 2 (genes listed for only part of it)
Step 1: GTP => (8S)-3',8-Cyclo-7,8-dihydroguanosine 5'-triphosphate. GTP + S-Adenosyl-L-methionine + Reduced acceptor <=> (8S)-3',8-Cyclo-7,8-dihydroguanosine 5'-triphosphate + 5'-Deoxyadenosine + L-Methionine + Acceptor (R09394, EC 4.1.99.22). Catalysed by GTP 3',8-cyclase: moaA (CCONF_04980).
Step 2: (8S)-3',8-Cyclo-7,8-dihydroguanosine 5'-triphosphate => Precursor Z. (8S)-3',8-Cyclo-7,8-dihydroguanosine 5'-triphosphate + H2O <=> Precursor Z + Diphosphate (R11372, EC 4.6.1.17). Catalysed by cyclic pyranopterin monophosphate synthase: moaC2 (CCONF_04970).
Step 3: Precursor Z => Molybdopterin. Precursor Z + 2 Thiocarboxy-[sulfur-carrier protein] <=> Molybdopterin + 2 Sulfur-carrier protein (R09395, EC 2.8.1.12). Catalysed by molybdopterin synthase catalytic subunit: moaE (CCONF_00720).
Step 4: Molybdopterin => Adenylated molybdopterin. Reaction R09726. No gene is listed for this step.
Step 5: Adenylated molybdopterin => Molybdoenzyme molybdenum cofactor. Adenylated molybdopterin + Molybdate <=> Molybdoenzyme molybdenum cofactor + AMP + H2O (R09735, EC 2.10.1.1). Catalysed by molybdopterin molybdotransferase: moeA2 (CCONF_03880), moeA3 (CCONF_04975), moeA1 (CCONF_00730).

Further reactions
* GTP => 2,5-Diamino-6-(5-phospho-D-ribosylamino)pyrimidin-4(3H)-one. GTP + 4 H2O <=> Formate + 2,5-Diamino-6-(5-phospho-D-ribosylamino)pyrimidin-4(3H)-one + 2 Orthophosphate (R00425, EC 3.5.4.25). Catalysed by 3,4-dihydroxy 2-butanone 4-phosphate synthase / GTP cyclohydrolase II: ribBA (CCONF_06365).
* 7,8-Dihydroneopterin => 7,8-Dihydroxanthopterin. 7,8-Dihydroneopterin + Oxygen <=> 7,8-Dihydroxanthopterin + Formate + Glycolaldehyde (R11037, EC 1.13.11.81). Catalysed by 7,8-dihydroneopterin aldolase/epimerase/oxygenase: folB.
* 7,8-Dihydroneopterin <=> 7,8-Dihydromonapterin (R11073, EC 5.1.99.8). Catalysed by 7,8-dihydroneopterin aldolase/epimerase/oxygenase: folB.
* Dihydrofolate <=> Folate. Dihydrofolate + NAD+ <=> Folate + NADH + H+ (R02235, EC 1.5.1.3). Catalysed by dihydrofolate reductase: folA.
* Folate => Tetrahydrofolate. Tetrahydrofolate + 2 NAD+ <=> Folate + 2 NADH + 2 H+ (R00937, EC 1.5.1.3). Catalysed by dihydrofolate reductase: folA.
* Tetrahydrofolate <=> THF-L-glutamate. ATP + Tetrahydrofolate + L-Glutamate <=> ADP + Orthophosphate + THF-L-glutamate (R00942, EC 6.3.2.17). Catalysed by dihydrofolate synthase / folylpolyglutamate synthase: fgs.
* Folate => Tetrahydrofolate. Tetrahydrofolate + 2 NADP+ <=> Folate + 2 NADPH + 2 H+ (R00940, EC 1.5.1.3). Catalysed by dihydrofolate reductase: folA.
* Dihydrofolate <=> Folate. Dihydrofolate + NADP+ <=> Folate + NADPH + H+ (R02236, EC 1.5.1.3). Catalysed by dihydrofolate reductase: folA.
* 7,8-Dihydrobiopterin => Tetrahydrobiopterin. Tetrahydrobiopterin + NADP+ <=> 7,8-Dihydrobiopterin + NADPH + H+ (R11765, EC 1.5.1.3). Catalysed by dihydrofolate reductase: folA.
* 4-Amino-4-deoxychorismate => 4-Aminobenzoate. 4-Amino-4-deoxychorismate <=> 4-Aminobenzoate + Pyruvate (R05553, EC 4.1.3.38). Catalysed by 4-amino-4-deoxychorismate lyase: ilvE2 (CCONF_09645).
* THF-polyglutamate <=> THF-polyglutamate. ATP + THF-polyglutamate(n) + L-Glutamate <=> ADP + Orthophosphate + THF-polyglutamate(n+1) (R04241, EC 6.3.2.17). Catalysed by dihydrofolate synthase / folylpolyglutamate synthase: fgs.

Compounds on the reference map, across all species
GTP; Tetrahydrofolate; 5-Phospho-alpha-D-ribose 1-diphosphate; 4-Hydroxybenzoate; Chorismate; Glycolaldehyde; Dihydrobiopterin; Tetrahydrobiopterin; Dihydrofolate; Folate; 4-Aminobenzoate; Sepiapterin; Dihydropteroate; 5,6,7,8-Tetrahydromethanopterin; 6-(Hydroxymethyl)-7,8-dihydropterin; 2,5-Diamino-6-(5-phospho-D-ribosylamino)pyrimidin-4(3H)-one; Pyrimidodiazepine; 7,8-Dihydrobiopterin; THF-polyglutamate; 6-Pyruvoyltetrahydropterin; 6-Lactoyl-5,6,7,8-tetrahydropterin; 6-Hydroxymethyl-7,8-dihydropterin diphosphate; 7,8-Dihydroneopterin; 7,8-Dihydroneopterin 3'-triphosphate; Formamidopyrimidine nucleoside triphosphate; 2,5-Diaminopyrimidine nucleoside triphosphate; Molybdopterin; Dihydroneopterin phosphate; Neopterin; 7,8-Dihydromethanopterin; 2,5-Diamino-6-(5'-triphosphoryl-3',4'-trihydroxy-2'-oxopentyl)-amino-4-oxopyrimidine; Biopterin; THF-L-glutamate; 4-Amino-4-deoxychorismate; 4a-Hydroxytetrahydrobiopterin; 7-Cyano-7-carbaguanine; 7-Aminomethyl-7-carbaguanine; Molybdoenzyme molybdenum cofactor; Precursor Z; Tetrahydrosarcinapterin; Adenylated molybdopterin; Guanylyl molybdenum cofactor; 6-Carboxy-5,6,7,8-tetrahydropterin; 7-Carboxy-7-carbaguanine; L-threo-Tetrahydrobiopterin; 4-(beta-D-Ribofuranosyl)aniline 5'-phosphate; N-[(7,8-Dihydropterin-6-yl)methyl]-4-(beta-D-ribofuranosyl)aniline 5'-phosphate; 7,8-Dihydroneopterin 2'-phosphate; 7,8-Dihydroneopterin 2',3'-cyclic phosphate; 5,6,7,8-Tetrahydromonapterin; 7,8-Dihydromonapterin; 7,8-Dihydroxanthopterin; 7,8-Dihydromonapterin 3'-triphosphate; 4-(beta-D-Ribofuranosyl)phenol 5'-phosphate; (8S)-3',8-Cyclo-7,8-dihydroguanosine 5'-triphosphate; Cytidylyl molybdenum cofactor; Thio-molybdenum cofactor; 6-(1'-Hydroxy-2'-oxopropyl)-tetrahydropterin

Name of this pathway: Folate biosynthesis - Corynebacterium confusum
KEGG pathway ccou00790
Class: Metabolism > Metabolism of cofactors and vitamins

Modules complete in this genome
* Tetrahydrofolate biosynthesis, GTP => THF (M00126)

Related pathways
* Purine metabolism; Benzoate degradation; Phenylalanine, tyrosine and tryptophan biosynthesis; One carbon pool by folate; Methane metabolism
